Lysine biosynthesis in Aeromonas bestiarum
Subsystem of Aeromonas_bestiarum_S25_bc25_testmultiplegenomes (TheMEMOLab/SalmonMicrobialGenomeAtlas_SMGA), a genome-scale metabolic model of Aeromonas bestiarum. It holds 12 reactions and 9 genes.
The model file names no subsystems; reactions are grouped by the subsystem or pathway that their identifiers have in BiGG, VMH, KEGG or MetaCyc, so a group may be only a fragment of its pathway.

1. R04336, EC 3.5.99.-
   l2a6o -> H2O + H+ + 2,3,4,5-Tetrahydrodipicolinate  (cytosol)
   Genes: unknown gene

2. 2 3 4 5 Tetrahydrodipicolinate NADP plus oxidoreductase, EC 1.3.1.26
   NADP+ + 2,3,4,5-Tetrahydrodipicolinate <-> H+ + NADPH + 2,3-Dihydrodipicolinate  (cytosol)
   Genes: Aeromonas_bestiarum_S25_bc25__testmultiplegenomes.RAST.CDS.3076

3. 2 3 4 5 tetrahydrodipicolinate NAD plus 4 oxidoreductase, EC 1.17.1.8
   H2O + NAD+ + 2,3,4,5-Tetrahydrodipicolinate <-> H+ + NADH + 2,3-Dihydrodipicolinate  (cytosol)
   Genes: Aeromonas_bestiarum_S25_bc25__testmultiplegenomes.RAST.CDS.3076

4. 2 3 4 5 tetrahydrodipicolinate NADP plus 4 oxidoreductase
   H2O + NADP+ + 2,3,4,5-Tetrahydrodipicolinate <-> H+ + NADPH + 2,3-Dihydrodipicolinate  (cytosol)
   Genes: Aeromonas_bestiarum_S25_bc25__testmultiplegenomes.RAST.CDS.3076

5. L aspartate 4 semialdehyde hydro lyase adding pyruvate and cyclizing 2S 4S 4 hydroxy 2 3 4 5 tetrahydrodipicolinate forming, EC 4.3.3.7
   Pyruvate + L-Aspartate 4-semialdehyde <-> H2O + H+ + 2,3-Dihydrodipicolinate  (cytosol)
   Genes: Aeromonas_bestiarum_S25_bc25__testmultiplegenomes.RAST.CDS.1053 or Aeromonas_bestiarum_S25_bc25__testmultiplegenomes.RAST.CDS.4334

6. Succinyl CoA 2 3 4 5 tetrahydropyridine 2 6 dicarboxylate N succinyltransferase, EC 2.3.1.117
   H2O + Succinyl-CoA + 2,3,4,5-Tetrahydrodipicolinate -> CoA + N-Succinyl-2-L-amino-6-oxoheptanedioate  (cytosol)
   Genes: Aeromonas_bestiarum_S25_bc25__testmultiplegenomes.RAST.CDS.3658

7. N Succinyl L 2 6 diaminoheptanedioate 2 oxoglutarate amino transferase, EC 2.6.1.17
   L-Glutamate + N-Succinyl-2-L-amino-6-oxoheptanedioate -> 2-Oxoglutarate + N-Succinyl-LL-2,6-diaminoheptanedioate  (cytosol)
   Genes: unknown gene

8. N Succinyl LL 2 6 diaminoheptanedioate amidohydrolase, EC 3.5.1.18
   H2O + N-Succinyl-LL-2,6-diaminoheptanedioate <-> Succinate + LL-2,6-Diaminoheptanedioate  (cytosol)
   Genes: Aeromonas_bestiarum_S25_bc25__testmultiplegenomes.RAST.CDS.1559

9. LL 2 6 Diaminoheptanedioate 2 epimerase, EC 5.1.1.7
   LL-2,6-Diaminoheptanedioate <-> 26dap_M  (cytosol)
   Genes: Aeromonas_bestiarum_S25_bc25__testmultiplegenomes.RAST.CDS.4456

10. meso 2 6 diaminoheptanedioate carboxy lyase L lysine forming, EC 4.1.1.20
   H+ + 26dap_M -> CO2 + L-Lysine  (cytosol)
   Genes: Aeromonas_bestiarum_S25_bc25__testmultiplegenomes.RAST.CDS.4457

11. UDP N acetylmuramoyl L alanyl D glutamate L meso 2 6 diaminoheptanedioate gamma ligase ADP forming, EC 6.3.2.13
   ATP + 26dap_M + UDP-N-acetylmuramoyl-L-alanyl-D-glutamate -> H+ + ADP + Phosphate + UDP-N-acetylmuramoyl-L-alanyl-D-gamma-glutamyl-meso-2,6-diaminopimelate  (cytosol)
   Genes: Aeromonas_bestiarum_S25_bc25__testmultiplegenomes.RAST.CDS.608

12. UDP N acetylmuramoyl L alanyl D glutamyl meso 2 6 diaminoheptanedioate D alanyl D alanine ligaseADP forming, EC 6.3.2.10, 6.3.2.15
   ATP + D-Alanyl-D-alanine + UDP-N-acetylmuramoyl-L-alanyl-D-gamma-glutamyl-meso-2,6-diaminopimelate -> H+ + ADP + Phosphate + UDP-N-acetylmuramoyl-L-alanyl-D-glutamyl-meso-2,6-diaminopimeloyl-D-alanyl-D-alanine  (cytosol)
   Genes: Aeromonas_bestiarum_S25_bc25__testmultiplegenomes.RAST.CDS.609

Genes: Aeromonas_bestiarum_S25_bc25__testmultiplegenomes.RAST.CDS.4457, Aeromonas_bestiarum_S25_bc25__testmultiplegenomes.RAST.CDS.1559, Aeromonas_bestiarum_S25_bc25__testmultiplegenomes.RAST.CDS.4456, Aeromonas_bestiarum_S25_bc25__testmultiplegenomes.RAST.CDS.608, Aeromonas_bestiarum_S25_bc25__testmultiplegenomes.RAST.CDS.3076, Aeromonas_bestiarum_S25_bc25__testmultiplegenomes.RAST.CDS.3658, Aeromonas_bestiarum_S25_bc25__testmultiplegenomes.RAST.CDS.609, Aeromonas_bestiarum_S25_bc25__testmultiplegenomes.RAST.CDS.1053, Aeromonas_bestiarum_S25_bc25__testmultiplegenomes.RAST.CDS.4334